# Monobactam biosynthesis - Neobacillus thermocopriae
KEGG pathway ntm00261
Organism: Neobacillus thermocopriae (Prokaryotes > Bacteria > Bacilli > Neobacillus)
Genes are placed on KEGG's reference pathway by orthology. The organism may not use every step.
Class: Metabolism > Biosynthesis of other secondary metabolites

Monobactams are beta-lactam antibiotics containing a monocyclic beta-lactam nucleus, which is structurally different from penicillin and cephalosporin core structures with another fused ring. This diagram shows biosynthesis of nocardicin A, a naturally occurring monobactam, via the pentapeptide formed by condensation of L-4-hydroxyphenylglycine (L-pHPG), L-arginine and L-serine. Other naturally occurring monobactams are also shown but the biosynthetic pathway is not yet fully characterized. Sulfazecin and other 3-aminomonobactamic acid derivatives are derived from serine or threonine, and tabtoxinine-beta-lactam is a phytotoxin. Aztreonam, a synthetic monobactam originally isolated as SQ 26,180 from Chromobacterium violaceum, is the first clinically used monobactam.

Reactions:
L-Aspartate => 4-Phospho-L-aspartate. ATP + L-Aspartate <=> ADP + 4-Phospho-L-aspartate (R00480, EC 2.7.2.4). Catalysed by aspartate kinase: BTDUT50_07640, BTDUT50_02800.
Sulfate => Adenylyl sulfate. ATP + Sulfate <=> Diphosphate + Adenylyl sulfate (R00529, EC 2.7.7.4). Catalysed by sulfate adenylyltransferase: sat (BTDUT50_14990).
Pyruvate + L-Aspartate 4-semialdehyde => (2S,4S)-4-Hydroxy-2,3,4,5-tetrahydrodipicolinate. L-Aspartate 4-semialdehyde + Pyruvate <=> (2S,4S)-4-Hydroxy-2,3,4,5-tetrahydrodipicolinate + H2O (R10147, EC 4.3.3.7). Catalysed by 4-hydroxy-tetrahydrodipicolinate synthase: BTDUT50_07645.
(2S,4S)-4-Hydroxy-2,3,4,5-tetrahydrodipicolinate => 2,3,4,5-Tetrahydrodipicolinate. 2,3,4,5-Tetrahydrodipicolinate + NAD+ + H2O <=> (2S,4S)-4-Hydroxy-2,3,4,5-tetrahydrodipicolinate + NADH + H+ (R04198, EC 1.17.1.8). Catalysed by 4-hydroxy-tetrahydrodipicolinate reductase: BTDUT50_10315.
(2S,4S)-4-Hydroxy-2,3,4,5-tetrahydrodipicolinate => 2,3,4,5-Tetrahydrodipicolinate. 2,3,4,5-Tetrahydrodipicolinate + NADP+ + H2O <=> (2S,4S)-4-Hydroxy-2,3,4,5-tetrahydrodipicolinate + NADPH + H+ (R04199, EC 1.17.1.8). Catalysed by 4-hydroxy-tetrahydrodipicolinate reductase: BTDUT50_10315.

Other genes on the map:
asd (BTDUT50_07635): aspartate-semialdehyde dehydrogenase [K00133; EC 1.2.1.11]
